Flowering under drought stress

Organism: Pinus taeda
Source: Plant Reactome R-PTA-9928785

Inferred computationally, by protein orthology, from the curated rice pathway; names of forms and residue numbers follow that pathway's proteins.

Part of: Responses to stimuli: abiotic stimuli and stresses
Child pathways:
- Severe drought
- Mild drought

Members (sub-pathways included) (41): PITA_000001552-RA, PITA_000002157-RA, PITA_000004436-RA, PITA_000007035-RA, PITA_000008046-RA, PITA_000008475-RA, PITA_000008946-RA, PITA_000018263-RA, PITA_000018264-RA, PITA_000018265-RA, PITA_000021805-RA, PITA_000022830-RA, PITA_000022831-RA, PITA_000025142-RA, PITA_000027574-RA, PITA_000029102-RA, PITA_000030246-RA, PITA_000031416-RA, PITA_000033815-RA, PITA_000034759-RA, PITA_000035077-RA, PITA_000035352-RA, PITA_000038025-RA, PITA_000038430-RA, PITA_000038527-RA, PITA_000038529-RA, PITA_000042115-RA, PITA_000046884-RA, PITA_000060380-RA, PITA_000061913-RA, PITA_000062013-RA, PITA_000064736-RA, PITA_000065570-RA, PITA_000066546-RA, PITA_000068406-RA, PITA_000069753-RA, PITA_000074773-RA, PITA_000080252-RA, PITA_000085577-RA, PITA_000087334-RA, PITA_000093764-RA